Organism: Vibrio hangzhouensis. Proteins placed by automatic annotation (unreviewed entries).

Sub-pathway: L-serine from 3-phospho-D-glycerate
Step 1 of 3: phosphoglycerate dehydrogenase (EC 1.1.1.95); 2-oxoglutarate reductase (EC 1.1.1.399). Genes: SAMN04488244_10570 (A0A1H5VYZ2), SAMN04488244_12630 (A0A1H6BVR8)
  (2R)-3-phosphoglycerate + NAD(+) = 3-phosphooxypyruvate + NADH + H(+) [RHEA:12641]
  (R)-2-hydroxyglutarate + NAD(+) = 2-oxoglutarate + NADH + H(+) [RHEA:49612]
Step 2 of 3: phosphoserine transaminase (EC 2.6.1.52). Genes: SAMN04488244_10569 (A0A1H5W0Y5), serC (SAMN04488244_11542, A0A1H6AG93), serC (SAMN04488244_1331, A0A1H6C8B3)
  O-phospho-L-serine + 2-oxoglutarate = 3-phosphooxypyruvate + L-glutamate [RHEA:14329]
  4-(phosphooxy)-L-threonine + 2-oxoglutarate = (R)-3-hydroxy-2-oxo-4-phosphooxybutanoate + L-glutamate [RHEA:16573]
Step 3 of 3: phosphoserine phosphatase (EC 3.1.3.3). Genes: SAMN04488244_103186 (A0A1H5UK35)
  O-phospho-D-serine + H2O = D-serine + phosphate [RHEA:24873]
  O-phospho-L-serine + H2O = L-serine + phosphate [RHEA:21208]

Pathway: L-serine biosynthesis (amino-acid biosynthesis) in Vibrio hangzhouensis.
